5-phospho-alpha-D-ribose 1-diphosphate biosynthesis in Saccharomonospora amisosensis

Class: Metabolic intermediate biosynthesis. Proteins placed by automatic annotation (unreviewed entries).

Sub-pathway: 5-phospho-alpha-D-ribose 1-diphosphate from D-ribose 5-phosphate (route I)
Step 1 of 1: ribose-phosphate diphosphokinase (EC 2.7.6.1). Genes: prs (FHU38_000933, A0A7X5UMW8)
  D-ribose 5-phosphate + ATP = 5-phospho-alpha-D-ribose 1-diphosphate + AMP + H(+) [RHEA:15609]
